Pathway: Pentose and glucuronate interconversions - Aquisphaera giovannonii
KEGG pathway agv00040
Organism: Aquisphaera giovannonii (Prokaryotes > Bacteria > Planctomycetota > Aquisphaera)
Projected from a reference pathway through KEGG orthologs, so not all of it need apply to this organism.
Class: Metabolism > Carbohydrate metabolism

[Reactions]
- UDP-glucose <=> UDP-glucuronate. UDP-glucose + H2O + 2 NAD+ <=> UDP-glucuronate + 2 NADH + 2 H+ (R00286, EC 1.1.1.22). Catalysed by UDPglucose 6-dehydrogenase: tuaD_1 (OJF2_02600), tuaD_2 (OJF2_27540).
- D-Glucuronate <=> L-Gulonate. L-Gulonate + NADP+ <=> D-Glucuronate + NADPH + H+ (R01481, EC 1.1.1.2). Catalysed by alcohol dehydrogenase (NADP+): OJF2_26880.
- D-Glucose 1-phosphate => UDP-glucose. UTP + D-Glucose 1-phosphate <=> Diphosphate + UDP-glucose (R00289, EC 2.7.7.9). Catalysed by UTP--glucose-1-phosphate uridylyltransferase: gtaB (OJF2_56960).
- D-Glucuronate <=> D-Fructuronate (R01482, EC 5.3.1.12). Catalysed by glucuronate isomerase: uxaC (OJF2_48900).
- D-Galacturonate <=> D-Tagaturonate (R01983, EC 5.3.1.12). Catalysed by glucuronate isomerase: uxaC.
- L-Xylulose <=> L-Xylulose 1-phosphate. ATP + L-Xylulose <=> ADP + L-Xylulose 1-phosphate (R01902, EC 2.7.1.5). Catalysed by rhamnulokinase: rhaB (OJF2_00310).
- D-Xylose => D-Xylonolactone. D-Xylose + NAD+ <=> D-Xylonolactone + NADH + H+ (R01429, EC 1.1.1.121, 1.1.1.175). Catalysed by D-xylose 1-dehydrogenase (NADP+, D-xylono-1,5-lactone-forming): afr_2 (OJF2_68930).
- D-Xylonate <=> 2-Dehydro-3-deoxy-D-xylonate. D-Xylonate <=> 2-Dehydro-3-deoxy-D-xylonate + H2O (R02429, EC 4.2.1.82). Catalysed by xylonate dehydratase: ilvD_2 (OJF2_63140).
- 2-Dehydro-3-deoxy-D-xylonate => 2,5-Dioxopentanoate. 2-Dehydro-3-deoxy-D-xylonate <=> 2,5-Dioxopentanoate + H2O (R09186, EC 4.2.1.141). Catalysed by 2-dehydro-3-deoxy-D-arabinonate dehydratase: OJF2_22150.
- D-Xylose => D-Xylonolactone. D-Xylose + NADP+ <=> D-Xylonolactone + NADPH + H+ (R01430, EC 1.1.1.179). Catalysed by D-xylose 1-dehydrogenase (NADP+, D-xylono-1,5-lactone-forming): afr_2.
- D-Xylose <=> D-Xylulose (R01432, EC 5.3.1.5). Catalysed by xylose isomerase: xylA_1 (OJF2_17200), xylA_2 (OJF2_60830), xylA_3 (OJF2_62560).
- 4-Deoxy-L-threo-hex-4-enopyranuronate <=> 5-Dehydro-4-deoxy-D-glucuronate (R13196, EC 4.2.99.25). Catalysed by unsaturated pyranuronate lyase: OJF2_11800.
- 2-Dehydro-3-deoxy-D-gluconate <=> (4S)-4,6-Dihydroxy-2,5-dioxohexanoate. 2-Dehydro-3-deoxy-D-gluconate + NAD+ <=> (4S)-4,6-Dihydroxy-2,5-dioxohexanoate + NADH + H+ (R01542, EC 1.1.1.127). Catalysed by 2-dehydro-3-deoxy-D-gluconate 5-dehydrogenase: kduD_2 (OJF2_57170).
- D-Ribulose 5-phosphate <=> D-Xylulose 5-phosphate (R01529, EC 5.1.3.1). Catalysed by ribulose-phosphate 3-epimerase: rpe (OJF2_75450).
- D-Arabinose <=> D-Ribulose (R01577, EC 5.3.1.3). Catalysed by L-fucose/D-arabinose isomerase: fucI (OJF2_08520).
- D-Ribulose 1-phosphate <=> Glycerone phosphate + Glycolaldehyde (R12696, EC 4.1.2.17). Catalysed by L-fuculose-phosphate aldolase: mtnB (OJF2_51990).
- L-Ribulose 5-phosphate <=> L-Xylulose 5-phosphate (R03244, EC 5.1.3.22). Catalysed by L-ribulose-5-phosphate 3-epimerase: OJF2_18750, asbF_2 (OJF2_68350), ulaE_3 (OJF2_69250).
